UDP-D-xylose biosynthesis

Organism: Vigna radiata
Source: Plant Reactome R-VRA-1119563

Inferred computationally, by protein orthology, from the curated rice pathway; names of forms and residue numbers follow that pathway's proteins.

Part of: Carbohydrate metabolism

Steps:

1. UDP-glucuronate decarboxylase
Reaction: UDP-GlcA -> UDP-Xyl + CO2
Compartment: cytosol
Catalysed by: UDP-glucuronate decarboxylase., UDP-glucuronate decarboxylase activity (EC 4.1.1.35)
Where:
  UDP-GlcA = UDP-alpha-D-glucuronate(3-)
  UDP-Xyl = UDP-alpha-D-xylose(2-)
  UDP-glucuronate decarboxylase. = any of Homologues of NAD dependent epimerase/dehydratase family domain containing protein (LOC_OS03G16980.1), Homologues of UDP-D-apiose/UDP-D-xylose synthase (LOC_Os01g73790)
  Homologues of NAD dependent epimerase/dehydratase family domain containing protein (LOC_OS03G16980.1) = any of LOC106759506, LOC106756112
  Homologues of UDP-D-apiose/UDP-D-xylose synthase (LOC_Os01g73790) = any of LOC106759548, Vradi02g14280, Vradi02g06540

Genes (5): LOC106756112, LOC106759506, LOC106759548, Vradi02g06540, Vradi02g14280